L-kynurenine degradation in Flavobacterium limnosediminis JC2902

Class: Amino-acid degradation. Proteins placed by automatic annotation (unreviewed entries).

Sub-pathway: L-alanine and anthranilate from L-kynurenine
Step 1 of 1: kynureninase (EC 3.7.1.3). Genes: kynU (FLJC2902T_00210, V6SSE2)
  3-hydroxy-L-kynurenine + H2O = 3-hydroxyanthranilate + L-alanine + H(+) [RHEA:25143]
  L-kynurenine + H2O = anthranilate + L-alanine + H(+) [RHEA:16813]
